Organism: Homo sapiens

Components:
1. CALU (Calumenin, UniProt O43852)
2. WNT1 (Proto-oncogene Wnt-1, UniProt P04628)
3. ADM (Pro-adrenomedullin, UniProt P35318)
4. MYO7A (Unconventional myosin-VIIa, UniProt Q13402)
5. RCN1 (Reticulocalbin-1, UniProt Q15293)

hu.MAP: huMAP3_14754.1
Evidence: machine learning method evidence used in automatic assertion (ECO:0008004)

Complex: Predicted complex ADM-CALU-MYO7A-RCN1 and others
Complex Portal accession: CPX-18642